momilactone A biosynthesis

Organism: Nelumbo nucifera
Source: SacredlotusCyc enzyme list, placed on PMN pathways by enzyme name (computationally predicted pathway/genome database)

Identifier: PWY-7477
Pathway class: Terpenoid Phytoalexin Biosynthesis
Linked pathways: (-)-9β-pimara-7,15-diene -> diterpene phytoalexins precursors biosynthesis
Expected taxonomic range: Embryophyta
Expected taxonomic range: Embryophyta
References: PMID 16956633, 12126415, 18071239, 19820317, 19662496, 20921179, 18216259, 20615111, 15341631, 15542489, 17141283, 19635799, 17498837, 18045629, 12226190, 15077625, 12081533, 12809715, 21758010, 21175892, 22215681, 17872948, 21620514, 19232772

Summary (from the reference record of this pathway):
Rice (Oryza sativa) is capable of producing a broad scope of about 15 different types of antimicrobial compounds in response to pathogenic attacks, for instance by the rice blast fungus Magnaporthe oryzae [PMID 16956633, 20615111]. Apart from the flavanone (S)-sakuranetin (see sakuranetin biosynthesis) all other phytoalexins formed in rice are diterpenoids such as momilactones (this pathway), phytocassanes (see phytocassanes biosynthesis, shared reactions), oryzalide (see oryzalide A biosynthesis) and oryzalexine (see oryzalexin D and E biosynthesis, oryzalexin A, B, and C biosynthesis, oryzalexin S). The latter belong to the labdane-related diterpenoids which basic formation is realized by bicyclyzation of geranylgeranyl diphosphate catalyzed by copalyl/labdadienyl diphosphate synthases (CPS) [PMID 15341631, 15542489]. The further cyclization/rearrangement of the resulting 9α-copalyl diphosphate or (-)-ent-copalyl diphosphate are carried out by proteins of the kaurene synthase like (KSL) type (see diterpene phytoalexins precursors biosynthesis) [PMID 17141283] to form the various olefins which give rise to the above mentioned diterpenoid phytoalexin subclasses. In contrast to microbes where gene clusters of co-regulated genes referred to as operons are a common feature in their genetic makeup [PMID 18216259] higher plants are rather known for the disparate distribution of unlinked genes in their genomes [PMID 19662496]. However, the discovery of physically linked groups of genes which are functionally connected and coregulated are an emerging theme in plant metabolism [PMID 20921179]. So far only a few of those gene clusters have been reported such as for the biosynthesis of benzoxazinoids in maize (see DIBOA-glucoside biosynthesis), the triterpenoids avenacins in oat (see avenacin A-1 biosynthesis, avenacin A-2 biosynthesis) and thalianol in Arabidopsis (see thalianol and derivatives biosynthesis) and the various diterpenoid phytoalexin classes in rice (this pathway, oryzalexin D and E biosynthesis, oryzalide A biosynthesis, phytocassanes biosynthesis, shared reactions) which originate from biosynthetic gene clusters on chromosome 2 and 4 [PMID 19662496]. According to their function as defense compounds against pathogen attacks the momilactones biosynthesis is inducible by various chemical and environmental factors such as the elicitors chitin oligosaccharide [PMID 19635799], cholate [PMID 18045629] and UV [PMID 17498837] and is also triggered by the plant hormone (-)-jasmonate [PMID 12226190]. Besides their role as phytoalexins momilactone A and momilactone B have been recognized as allelochemicals [PMID 15077625] involved in fending off the invasion of neighboring plants such as Lepidium sativum (cress) and Lactuca sativa (lettuce) [PMID 12809715, 12081533], Echinochloa crus-galli (barnyardgrass) [PMID 21758010] and Alisma plantago-aquatica (mad-dog weed, common water plantain). Momilactones have first been discovered in rice, characterized as growth inhibitors and structural elucidated and are one of the few natural diterpenoid phytoalexins for which a total synthesis in the laboratory has been achieved [PMID 12126415]. Although all of the diterpenoid phytoalexis observed in rice seem rather specific and appear to be restricted to the plant family Poaceae exceptions occur which indicate a broader distribution of these compounds within the realm of plants. Besides in rice momilactone A and momilactone B have been reported in the bryophytes, i.e. the moss Hypnum plumaeforme [PMID 18071239] where they are secreted in the environment proposed to act as phytoalexins and allelopathic agents to ensure pure and healthy colonies of the moss [PMID 19820317]. The occurrence of both mamilactones in the taxonomically distant moss has been discussed as a convergent or parallel evolution event reinforcing the defense system of the respective plants [PMID 21620514]. As observed in rice (-)-jasmonate also induces the biosynthesis of momilactones in Hypnum plumaeforme indicating that the formation of momilactones relates to biotic and abiotic stressors to which the moss might be exposed [PMID 19232772]. The momilactone A biosynthesis pathway and its reaction sequence is only partially known. The function of the cytochrome P450 dependend syn-pimaradiene oxidase (CYP99A3) catalyzing the formation of the momilactone intermediate (-)-9β-pimara-7,15-dien-19-oate has been determined, its encoding gene identified and the biochemistry of the reaction characterized. The observed transformation on C19 from a methyl to a carboxylic acid is one of the structural features of momilactone A [PMID 21175892] and the enzyme has been shown to be part of the momilactone biosynthetic gene cluster [PMID 17872948]. In order to complete the eponymous 19,6-γ-lactone ring of momilactone A the C6β-position must be hydroxylated which has been demonstrated with a multifunctional cytochrome P450 dependent 6-hydroxylase which utilized (-)-9β-pimara-7,15-diene yielding 6β-hydroxy-syn-pimaradiene [PMID 22215681]. However, it remains to be corroborated if this enzyme is involved at all and if so at what point of the biosynthetic sequence the 6β-hydroxylation occurs. The last step of the momilactone A formation is realized by the momilactone A synthase which catalyzes the ketonization of the hydroxyl group at C3 [PMID 17872948].

Reactions in order:
1. (-)-9β-pimara-7,15-diene + dioxygen + a reduced [NADPH-hemoprotein reductase] => (-)-9β-pimara-7,15-dien-19-ol + an oxidized [NADPH-hemoprotein reductase] + H2O (RXN-12880)
   no enzyme is linked to this step in the database
2. (-)-9β-pimara-7,15-dien-19-ol + dioxygen + a reduced [NADPH-hemoprotein reductase] => (-)-9β-pimara-7,15-dien-19-al + an oxidized [NADPH-hemoprotein reductase] + 2 H2O (RXN-12881)
   no enzyme is linked to this step in the database
3. (-)-9β-pimara-7,15-dien-19-al + dioxygen + a reduced [NADPH-hemoprotein reductase] => (-)-9β-pimara-7,15-dien-19-oate + an oxidized [NADPH-hemoprotein reductase] + H2O + H+ (RXN-12882)
   no enzyme is linked to this step in the database
4. (-)-9β-pimara-7,15-dien-19-oate => 3β-hydroxy-9β-pimara-7,15-diene-19,6β-olide (RXN-15399)
   no enzyme is linked to this step in the database
5. (-)-9β-pimara-7,15-diene + a reduced [NADPH-hemoprotein reductase] + dioxygen => 6β-hydroxy-syn-pimaradiene + an oxidized [NADPH-hemoprotein reductase] + H2O (EC 1.14.14.-; RXN-15452)
   no enzyme is linked to this step in the database
6. 6β-hydroxy-syn-pimaradiene => 3β-hydroxy-9β-pimara-7,15-diene-19,6β-olide (RXN-15453)
   no enzyme is linked to this step in the database
7. 3β-hydroxy-9β-pimara-7,15-diene-19,6β-olide + NAD(P)+ => momilactone A + NAD(P)H + H+ (EC 1.1.1.295; RXN-9290)
   enzyme: momilactone-A synthase, encoded by LOC104591341
   follows step 4

Genes (1): LOC104591341
